# Biotin metabolism - Butyrivibrio hungatei
KEGG pathway bhu00780
Organism: Butyrivibrio hungatei (Prokaryotes > Bacteria > Clostridia > Butyrivibrio)
Genes are placed on KEGG's reference pathway by orthology. The organism may not use every step.
Class: Metabolism > Metabolism of cofactors and vitamins

## Pimeloyl-ACP biosynthesis, BioC-BioH pathway, malonyl-ACP => pimeloyl-ACP (module M00572, partly present)
1) Malonyl-[acyl-carrier protein] => Malonyl-[acp] methyl ester. Reaction R09543. No gene is listed for this step.
2) Malonyl-[acp] methyl ester => 3-Ketoglutaryl-[acp] methyl ester. Malonyl-[acp] methyl ester + Malonyl-[acyl-carrier protein] <=> 3-Ketoglutaryl-[acp] methyl ester + CO2 + Acyl-carrier protein (R10115, EC 2.3.1.179). Catalysed by 3-oxoacyl-[acyl-carrier-protein] synthase II: bhn_III041.
3) 3-Ketoglutaryl-[acp] methyl ester => 3-Hydroxyglutaryl-[acp] methyl ester. 3-Ketoglutaryl-[acp] methyl ester + NADPH + H+ <=> 3-Hydroxyglutaryl-[acp] methyl ester + NADP+ (R10116, EC 1.1.1.100). Catalysed by 3-oxoacyl-[acyl-carrier protein] reductase: bhn_III040, bhn_I0460, bhn_I0336, bhn_I2240.
4) 3-Hydroxyglutaryl-[acp] methyl ester => Enoylglutaryl-[acp] methyl ester. 3-Hydroxyglutaryl-[acp] methyl ester <=> Enoylglutaryl-[acp] methyl ester + H2O (R10117, EC 4.2.1.59). Catalysed by 3-hydroxyacyl-[acyl-carrier-protein] dehydratase: bhn_III043.
5) Enoylglutaryl-[acp] methyl ester => Glutaryl-[acp] methyl ester. Reaction R10118. No gene is listed for this step.
6) Glutaryl-[acp] methyl ester => 3-Ketopimeloyl-[acp] methyl ester. Glutaryl-[acp] methyl ester + Malonyl-[acyl-carrier protein] <=> 3-Ketopimeloyl-[acp] methyl ester + CO2 + Acyl-carrier protein (R10119, EC 2.3.1.179). Catalysed by 3-oxoacyl-[acyl-carrier-protein] synthase II: bhn_III041.
7) 3-Ketopimeloyl-[acp] methyl ester => 3-Hydroxypimeloyl-[acp] methyl ester. 3-Ketopimeloyl-[acp] methyl ester + NADPH + H+ <=> 3-Hydroxypimeloyl-[acp] methyl ester + NADP+ (R10120, EC 1.1.1.100). Catalysed by 3-oxoacyl-[acyl-carrier protein] reductase: bhn_III040, bhn_I0460, bhn_I0336, bhn_I2240.
8) 3-Hydroxypimeloyl-[acp] methyl ester => Enoylpimeloyl-[acp] methyl ester. 3-Hydroxypimeloyl-[acp] methyl ester <=> Enoylpimeloyl-[acp] methyl ester + H2O (R10121, EC 4.2.1.59). Catalysed by 3-hydroxyacyl-[acyl-carrier-protein] dehydratase: bhn_III043.
9) Enoylpimeloyl-[acp] methyl ester => Pimeloyl-[acyl-carrier protein] methyl ester. Reaction R10122. No gene is listed for this step.
10) Pimeloyl-[acyl-carrier protein] methyl ester => Pimeloyl-[acyl-carrier protein]. Reaction R09725. No gene is listed for this step.

## Further reactions
Biotin => Biotinyl-5'-AMP. ATP + Biotin <=> Diphosphate + Biotinyl-5'-AMP (R01074, EC 6.3.4.15). Catalysed by BirA family transcriptional regulator, biotin operon repressor / biotin---[acetyl-CoA-carboxylase] ligase: bhn_I1056, bhn_I0215.
Biotinyl-5'-AMP => Holo-[carboxylase]. Biotinyl-5'-AMP + Apo-[carboxylase] <=> AMP + Holo-[carboxylase] (R05145, EC 6.3.4.15). Catalysed by BirA family transcriptional regulator, biotin operon repressor / biotin---[acetyl-CoA-carboxylase] ligase: bhn_I1056, bhn_I0215.
